Adenosylcobalamin biosynthesis in Achromobacter anxifer

Class: Cofactor biosynthesis. Proteins placed by automatic annotation (unreviewed entries).

Sub-pathway: precorrin-2 from uroporphyrinogen III
Step 1 of 1: uroporphyrinogen-III C-methyltransferase (EC 2.1.1.107); precorrin-2 dehydrogenase (EC 1.3.1.76); sirohydrochlorin ferrochelatase (EC 4.99.1.4). Genes: cysG (LMG26858_04992, A0A6S7EK34)
  uroporphyrinogen III + 2 S-adenosyl-L-methionine = precorrin-2 + 2 S-adenosyl-L-homocysteine + H(+) [RHEA:32459]
  precorrin-2 + NAD(+) = sirohydrochlorin + NADH + 2 H(+) [RHEA:15613]
  siroheme + 2 H(+) = sirohydrochlorin + Fe(2+) [RHEA:24360]
